A KEGG organism pathway
Organism: Bordetella pseudohinzii (Prokaryotes > Bacteria > Betaproteobacteria > Bordetella)
The steps and any description are KEGG's general ones. This genome's genes are matched to them by orthology.

[Reactions]
Formamide => Ammonia. Formamide + H2O <=> Formate + Ammonia (R00524, EC 3.5.1.49). Catalysed by formamidase: BBN53_06865.
alpha-Aminopropiononitrile => Alanine. alpha-Aminopropiononitrile + 2 H2O <=> Alanine + Ammonia (R03542, EC 3.5.5.1). Catalysed by nitrilase: BBN53_01000, BBN53_17370.
gamma-Amino-gamma-cyanobutanoate => Glutamate. gamma-Amino-gamma-cyanobutanoate + 2 H2O <=> Glutamate + Ammonia (R01887, EC 3.5.5.1). Catalysed by nitrilase: BBN53_01000, BBN53_17370.
L-Asparagine => L-Aspartate. L-Asparagine + H2O <=> L-Aspartate + Ammonia (R00485, EC 3.5.1.1). Catalysed by L-asparaginase: BBN53_20695; L-asparaginase / beta-aspartyl-peptidase: BBN53_06135.
3-Cyano-L-alanine => gamma-Glutamyl-beta-cyanoalanine. 3-Cyano-L-alanine + L-Glutamate <=> gamma-Glutamyl-beta-cyanoalanine + H2O (R03970, EC 2.3.2.2). Catalysed by gamma-glutamyltranspeptidase / glutathione hydrolase: BBN53_06905, BBN53_08550, BBN53_04695, BBN53_04035, BBN53_14875.
3-Aminopropiononitrile => gamma-Glutamyl-beta-aminopropiononitrile. 3-Aminopropiononitrile + L-Glutamate <=> gamma-Glutamyl-beta-aminopropiononitrile + H2O (R03971, EC 2.3.2.2). Catalysed by gamma-glutamyltranspeptidase / glutathione hydrolase: BBN53_06905, BBN53_08550, BBN53_04695, BBN53_04035, BBN53_14875.
Glycine <=> L-Serine. 5,10-Methylenetetrahydrofolate + Glycine + H2O <=> Tetrahydrofolate + L-Serine (R00945, EC 2.1.2.1). Catalysed by glycine hydroxymethyltransferase: glyA (BBN53_02750).

The pathway described above: Cyanoamino acid metabolism - Bordetella pseudohinzii
KEGG pathway bpdz00460
Class: Metabolism > Metabolism of other amino acids
